RNA biosynthesis > transcriptional regulation > NIN-like  transcription factor superfamily
Oryza sativa Kitaake, MapMan bin assignment (PLAZA 5.0)

Identifier: 15.5.6
Parent bin: RNA biosynthesis > transcriptional regulation
Child terms with annotated genes: RNA biosynthesis > transcriptional regulation > NIN-like  transcription factor superfamily > transcription factor (RKD) (5); RNA biosynthesis > transcriptional regulation > NIN-like  transcription factor superfamily > transcription factor (NLP) (6)

RNA biosynthesis > transcriptional regulation > NIN-like  transcription factor superfamily > transcription factor (RKD) (5):
OsKitaake01g205900 OsKitaake04g226700 OsKitaake02g331400 OsKitaake06g088700 OsKitaake12g076700

RNA biosynthesis > transcriptional regulation > NIN-like  transcription factor superfamily > transcription factor (NLP) (6):
- OsKitaake02g029700
- OsKitaake04g182900
- OsKitaake09g188700
- OsKitaake11g097400
- OsKitaake01g096500
- OsKitaake03g026600
